Ubiquinone and other terpenoid-quinone biosynthesis - Mixta gaviniae
KEGG pathway pgz00130
Organism: Mixta gaviniae (Prokaryotes > Bacteria > Enterobacteria > Mixta)
Derived from the reference map by orthology, which does not show that the pathway is active here.
Class: Metabolism > Metabolism of cofactors and vitamins

Menaquinone biosynthesis, chorismate (+ polyprenyl-PP) => menaquinol (module M00116, complete in this genome)
1) Chorismate <=> Isochorismate (R01717, EC 5.4.4.2). Catalysed by menaquinone-specific isochorismate synthase: C2E15_14375.
2) Isochorismate => 2-Succinyl-5-enolpyruvyl-6-hydroxy-3-cyclohexene-1-carboxylate. Isochorismate + 2-Oxoglutarate <=> 2-Succinyl-5-enolpyruvyl-6-hydroxy-3-cyclohexene-1-carboxylate + CO2 (R08165, EC 2.2.1.9). Catalysed by 2-succinyl-5-enolpyruvyl-6-hydroxy-3-cyclohexene-1-carboxylate synthase: C2E15_14370.
3) 2-Succinyl-5-enolpyruvyl-6-hydroxy-3-cyclohexene-1-carboxylate => (1R,6R)-6-Hydroxy-2-succinylcyclohexa-2,4-diene-1-carboxylate. 2-Succinyl-5-enolpyruvyl-6-hydroxy-3-cyclohexene-1-carboxylate <=> (1R,6R)-6-Hydroxy-2-succinylcyclohexa-2,4-diene-1-carboxylate + Pyruvate (R08166, EC 4.2.99.20). Catalysed by 2-succinyl-6-hydroxy-2,4-cyclohexadiene-1-carboxylate synthase: C2E15_14365.
4) (1R,6R)-6-Hydroxy-2-succinylcyclohexa-2,4-diene-1-carboxylate => 2-Succinylbenzoate. 2-Succinylbenzoate + H2O <=> (1R,6R)-6-Hydroxy-2-succinylcyclohexa-2,4-diene-1-carboxylate (R04031, EC 4.2.1.113). Catalysed by o-succinylbenzoate synthase: C2E15_14355.
5) 2-Succinylbenzoate => 2-Succinylbenzoyl-CoA. ATP + 2-Succinylbenzoate + CoA <=> AMP + Diphosphate + 2-Succinylbenzoyl-CoA (R04030, EC 6.2.1.26). Catalysed by o-succinylbenzoate---CoA ligase: C2E15_14350.
6) 2-Succinylbenzoyl-CoA <=> 1,4-Dihydroxy-2-naphthoyl-CoA. 2-Succinylbenzoyl-CoA <=> 1,4-Dihydroxy-2-naphthoyl-CoA + H2O (R07263, EC 4.1.3.36). Catalysed by naphthoate synthase: C2E15_14360.
7) 1,4-Dihydroxy-2-naphthoyl-CoA => 1,4-Dihydroxy-2-naphthoate. 1,4-Dihydroxy-2-naphthoyl-CoA + H2O <=> 1,4-Dihydroxy-2-naphthoate + CoA (R07262, EC 3.1.2.28). Catalysed by 1,4-dihydroxy-2-naphthoyl-CoA hydrolase: C2E15_09775.
8) 1,4-Dihydroxy-2-naphthoate + all-trans-Polyprenyl diphosphate => Demethylmenaquinol. all-trans-Polyprenyl diphosphate + 1,4-Dihydroxy-2-naphthoate <=> Demethylmenaquinol + Diphosphate + CO2 (R10757, EC 2.5.1.74). Catalysed by 1,4-dihydroxy-2-naphthoate polyprenyltransferase: C2E15_20630.
9) Demethylmenaquinol => Menaquinol. Demethylmenaquinol + S-Adenosyl-L-methionine <=> Menaquinol + S-Adenosyl-L-homocysteine (R09736, EC 2.1.1.163). Catalysed by demethylmenaquinone methyltransferase / 2-methoxy-6-polyprenyl-1,4-benzoquinol methylase: C2E15_20120.

Ubiquinone biosynthesis, prokaryotes, chorismate (+ polyprenyl-PP) => ubiquinol (module M00117, complete in this genome)
1) Chorismate <=> 4-Hydroxybenzoate. 4-Hydroxybenzoate + Pyruvate <=> Chorismate (R01302, EC 4.1.3.40). Catalysed by chorismate lyase: C2E15_19740.
2) 4-Hydroxybenzoate + all-trans-Polyprenyl diphosphate => 4-Hydroxy-3-polyprenylbenzoate. all-trans-Polyprenyl diphosphate + 4-Hydroxybenzoate <=> 4-Hydroxy-3-polyprenylbenzoate + Diphosphate (R05000, EC 2.5.1.39). Catalysed by 4-hydroxybenzoate polyprenyltransferase: ubiA (C2E15_19735).
3) 4-Hydroxy-3-polyprenylbenzoate => 2-Polyprenylphenol. 2-Polyprenylphenol + CO2 <=> 4-Hydroxy-3-polyprenylbenzoate (R04985, EC 4.1.1.98). Catalysed by 4-hydroxy-3-polyprenylbenzoate decarboxylase: C2E15_20080; flavin prenyltransferase: C2E15_10410, C2E15_14585.
4) 2-Polyprenylphenol => 2-Polyprenyl-6-hydroxyphenol. 2-Polyprenylphenol + NADPH + H+ + Oxygen <=> 2-Polyprenyl-6-hydroxyphenol + NADP+ + H2O (R08768, EC 1.14.13.240). Catalysed by 2-polyprenylphenol 6-hydroxylase: C2E15_17240.
5) 2-Polyprenyl-6-hydroxyphenol => 2-Polyprenyl-6-methoxyphenol. 2-Polyprenyl-6-hydroxyphenol + S-Adenosyl-L-methionine <=> 2-Polyprenyl-6-methoxyphenol + S-Adenosyl-L-homocysteine (R08769, EC 2.1.1.222). Catalysed by 2-polyprenyl-6-hydroxyphenyl methylase / 3-demethylubiquinone-9 3-methyltransferase: C2E15_14265.
6) 2-Polyprenyl-6-methoxyphenol => 2-Methoxy-6-all-trans-polyprenyl-1,4-benzoquinol. 2-Polyprenyl-6-methoxyphenol + Oxygen <=> 2-Methoxy-6-all-trans-polyprenyl-1,4-benzoquinol + H2O (R12658, EC 1.14.13.-). Catalysed by 2-octaprenyl-6-methoxyphenol hydroxylase: C2E15_17245.
7) 2-Methoxy-6-all-trans-polyprenyl-1,4-benzoquinol => 5-Methoxy-2-methyl-3-(all-trans-polyprenyl)benzene-1,4-diol. S-Adenosyl-L-methionine + 2-Methoxy-6-all-trans-polyprenyl-1,4-benzoquinol <=> S-Adenosyl-L-homocysteine + 5-Methoxy-2-methyl-3-(all-trans-polyprenyl)benzene-1,4-diol (R09737, EC 2.1.1.201). Catalysed by demethylmenaquinone methyltransferase / 2-methoxy-6-polyprenyl-1,4-benzoquinol methylase: C2E15_20120.
8) 5-Methoxy-2-methyl-3-(all-trans-polyprenyl)benzene-1,4-diol => 3-Demethylubiquinol. 5-Methoxy-2-methyl-3-(all-trans-polyprenyl)benzene-1,4-diol + Reduced acceptor + Oxygen <=> 3-Demethylubiquinol + Acceptor + H2O (R12067, EC 1.14.99.60). Catalysed by 3-demethoxyubiquinol 3-hydroxylase: ubiF (C2E15_06500).
9) 3-Demethylubiquinol => Ubiquinol. S-Adenosyl-L-methionine + 3-Demethylubiquinol <=> S-Adenosyl-L-homocysteine + Ubiquinol (R12657, EC 2.1.1.64). Catalysed by 2-polyprenyl-6-hydroxyphenyl methylase / 3-demethylubiquinone-9 3-methyltransferase: C2E15_14265.

Ubiquinone biosynthesis, O2-independent, prokaryotes, chorismate (+ polyprenyl-PP) => ubiquinol (module M00989, complete in this genome)
1) Chorismate <=> 4-Hydroxybenzoate. Reaction R01302 (C2E15_19740), as in step 1 of module M00117.
2) 4-Hydroxybenzoate + all-trans-Polyprenyl diphosphate => 4-Hydroxy-3-polyprenylbenzoate. Reaction R05000 (ubiA), as in step 2 of module M00117.
3) 4-Hydroxy-3-polyprenylbenzoate => 2-Polyprenylphenol. Reaction R04985 (C2E15_20080, C2E15_10410, C2E15_14585), as in step 3 of module M00117.
4) 2-Polyprenylphenol => 2-Polyprenyl-6-hydroxyphenol. 2-Polyprenylphenol + Prephenate + Acceptor <=> 2-Polyprenyl-6-hydroxyphenol + Phenylpyruvate + CO2 + Reduced acceptor (R13439, EC 1.97.1.15). Catalysed by 2-(all-trans-polyprenyl)phenol 6-hydroxylase (prephenate) UbiU: C2E15_02805; 2-(all-trans-polyprenyl)phenol 6-hydroxylase (prephenate) UbiV: C2E15_02800.
5) 2-Polyprenyl-6-hydroxyphenol => 2-Polyprenyl-6-methoxyphenol. Reaction R08769 (C2E15_14265), as in step 5 of module M00117.
6) 2-Polyprenyl-6-methoxyphenol => 2-Methoxy-6-all-trans-polyprenyl-1,4-benzoquinol. 2-Polyprenyl-6-methoxyphenol + Prephenate + Acceptor <=> 2-Methoxy-6-all-trans-polyprenyl-1,4-benzoquinol + Phenylpyruvate + CO2 + Reduced acceptor (R13440, EC 1.97.1.15). Catalysed by 2-(all-trans-polyprenyl)phenol 6-hydroxylase (prephenate) UbiU: C2E15_02805; 2-(all-trans-polyprenyl)phenol 6-hydroxylase (prephenate) UbiV: C2E15_02800.
7) 2-Methoxy-6-all-trans-polyprenyl-1,4-benzoquinol => 5-Methoxy-2-methyl-3-(all-trans-polyprenyl)benzene-1,4-diol. Reaction R09737 (C2E15_20120), as in step 7 of module M00117.
8) 5-Methoxy-2-methyl-3-(all-trans-polyprenyl)benzene-1,4-diol => 3-Demethylubiquinol. 5-Methoxy-2-methyl-3-(all-trans-polyprenyl)benzene-1,4-diol + Prephenate + Acceptor <=> 3-Demethylubiquinol + Phenylpyruvate + CO2 + Reduced acceptor (R13441, EC 1.97.1.15). Catalysed by 2-(all-trans-polyprenyl)phenol 6-hydroxylase (prephenate) UbiU: C2E15_02805; 2-(all-trans-polyprenyl)phenol 6-hydroxylase (prephenate) UbiV: C2E15_02800.
9) 3-Demethylubiquinol => Ubiquinol. Reaction R12657 (C2E15_14265), as in step 9 of module M00117.

Further reactions
* Phylloquinone => Phylloquinol. Phylloquinone + NADH + H+ <=> Phylloquinol + NAD+ (R03816, EC 1.6.5.2). Catalysed by NAD(P)H dehydrogenase (quinone): C2E15_07925; NAD(P)H dehydrogenase (quinone): C2E15_09135.
* Links 2-Polyprenyl-3-methyl-6-methoxy-1,4-benzoquinone and 2-Polyprenyl-3-methyl-5-hydroxy-6-methoxy-1,4-benzoquinone. 2-Polyprenyl-3-methyl-6-methoxy-1,4-benzoquinone + Reduced acceptor + Oxygen <=> 2-Polyprenyl-3-methyl-5-hydroxy-6-methoxy-1,4-benzoquinone + Acceptor + H2O (R08775, EC 1.14.13.-). Catalysed by 3-demethoxyubiquinol 3-hydroxylase: ubiF.
* Menaquinone => Menaquinol. Menaquinone + H+ + NADH <=> Menaquinol + NAD+ (R02964, EC 1.6.5.2). Catalysed by NAD(P)H dehydrogenase (quinone): C2E15_07925; NAD(P)H dehydrogenase (quinone): C2E15_09135.
* 2-Polyprenyl-6-methoxyphenol + Oxygen <=> 2-Polyprenyl-6-methoxy-1,4-benzoquinone + H2O (R08773, EC 1.14.13.-). Catalysed by 2-octaprenyl-6-methoxyphenol hydroxylase: C2E15_17245.
* 2-Polyprenyl-6-methoxy-1,4-benzoquinone + S-Adenosyl-L-methionine <=> 2-Polyprenyl-3-methyl-6-methoxy-1,4-benzoquinone + S-Adenosyl-L-homocysteine (R08774). Catalysed by demethylmenaquinone methyltransferase / 2-methoxy-6-polyprenyl-1,4-benzoquinol methylase: C2E15_20120.

Other genes on the map
* C2E15_02810: hypothetical protein [K24843]

Modules complete in this genome
* Menaquinone biosynthesis, chorismate (+ polyprenyl-PP) => menaquinol (M00116)
* Ubiquinone biosynthesis, prokaryotes, chorismate (+ polyprenyl-PP) => ubiquinol (M00117)
* Ubiquinone biosynthesis, O2-independent, prokaryotes, chorismate (+ polyprenyl-PP) => ubiquinol (M00989)
